Pathway: Lysosome - Cohnella candida
KEGG pathway coh04142
Organism: Cohnella candida (Prokaryotes > Bacteria > Bacilli > Cohnella)
Genes are placed on KEGG's reference pathway by orthology. The organism may not use every step.
Class: Cellular Processes > Transport and catabolism

## Genes
  EAV92_22945: formylglycine-generating enzyme family protein [K13444; EC 1.8.3.7]
  EAV92_20960: DUF1211 domain-containing protein [K24915]
  EAV92_21720: glucosylceramidase [K01201; EC 3.2.1.45]
  EAV92_13165: alpha-L-fucosidase [K01206; EC 3.2.1.51]
  EAV92_06240: beta-N-acetylhexosaminidase [K12373; EC 3.2.1.52]
  EAV92_06190: hypothetical protein [K01192; EC 3.2.1.25]
  EAV92_14510: glycoside hydrolase family 2 protein [K01192; EC 3.2.1.25]
